Fatty acid activation (endoplasmic reticular) in Haemonchus contortus
Subsystem of Haecon_GEMv09 (haecon-GEM), a genome-scale metabolic model of Haemonchus contortus. It holds 55 reactions and 2 genes.

1. MAR02942, EC 6.2.1.3
   ATP + CoA + lauric acid -> AMP + lauroyl-CoA + PPi  (endoplasmic reticulum)
   Genes: V3C99_008910 or V3C99_019229

2. MAR02943, EC 6.2.1.3
   ATP + CoA + tridecylic acid -> AMP + PPi + tridecanoyl-CoA  (endoplasmic reticulum)
   Genes: V3C99_008910 or V3C99_019229

3. MAR02944, EC 6.2.1.3
   ATP + CoA + myristic acid -> AMP + myristoyl-CoA + PPi  (endoplasmic reticulum)
   Genes: V3C99_008910 or V3C99_019229

4. MAR02945, EC 6.2.1.3
   ATP + CoA + physeteric acid -> 5-tetradecenoyl-CoA + AMP + PPi  (endoplasmic reticulum)
   Genes: V3C99_008910 or V3C99_019229

5. MAR02946, EC 6.2.1.3
   (9E)-tetradecenoic acid + ATP + CoA -> (9E)-tetradecenoyl-CoA + AMP + PPi  (endoplasmic reticulum)
   Genes: V3C99_008910 or V3C99_019229

6. MAR02947, EC 6.2.1.3
   (7Z)-tetradecenoic acid + ATP + CoA -> (7Z)-tetradecenoyl-CoA + AMP + PPi  (endoplasmic reticulum)
   Genes: V3C99_008910 or V3C99_019229

7. MAR02948, EC 6.2.1.3
   ATP + CoA + pentadecylic acid -> AMP + pentadecanoyl-CoA + PPi  (endoplasmic reticulum)
   Genes: V3C99_008910 or V3C99_019229

8. Palmitate:CoA ligase (AMP-forming) (MAR02949), EC 6.2.1.3
   ATP + CoA + palmitate -> AMP + palmitoyl-CoA + PPi  (endoplasmic reticulum)
   Genes: V3C99_008910 or V3C99_019229

9. MAR02951, EC 6.2.1.3
   7-palmitoleic acid + ATP + CoA -> 7-hexadecenoyl-CoA + AMP + PPi  (endoplasmic reticulum)
   Genes: V3C99_008910 or V3C99_019229

10. MAR02952, EC 6.2.1.3
   ATP + CoA + palmitolate -> AMP + palmitoleoyl-CoA + PPi  (endoplasmic reticulum)
   Genes: V3C99_008910 or V3C99_019229

11. MAR02954, EC 6.2.1.3
   ATP + CoA + margaric acid -> AMP + heptadecanoyl-CoA + PPi  (endoplasmic reticulum)
   Genes: V3C99_008910 or V3C99_019229

12. MAR02955, EC 6.2.1.3
   (10Z)-heptadecenoic acid + ATP + CoA -> (10Z)-heptadecenoyl-CoA + AMP + PPi  (endoplasmic reticulum)
   Genes: V3C99_008910 or V3C99_019229

13. MAR02956, EC 6.2.1.3
   9-heptadecylenic acid + ATP + CoA -> 9-heptadecenoyl-CoA + AMP + PPi  (endoplasmic reticulum)
   Genes: V3C99_008910 or V3C99_019229

14. MAR02957, EC 6.2.1.3
   ATP + CoA + stearate -> AMP + PPi + stearoyl-CoA  (endoplasmic reticulum)
   Genes: V3C99_008910 or V3C99_019229

15. MAR02959, EC 6.2.1.3
   ATP + CoA + oleate -> AMP + oleoyl-CoA + PPi  (endoplasmic reticulum)
   Genes: V3C99_008910 or V3C99_019229

16. MAR02961, EC 6.2.1.3
   ATP + CoA + elaidate -> (9E)-octadecenoyl-CoA + AMP + PPi  (endoplasmic reticulum)
   Genes: V3C99_008910 or V3C99_019229

17. MAR02962, EC 6.2.1.3
   (13Z)-octadecenoic acid + ATP + CoA -> (13Z)-octadecenoyl-CoA + AMP + PPi  (endoplasmic reticulum)
   Genes: V3C99_008910 or V3C99_019229

18. MAR02963, EC 6.2.1.3
   ATP + cis-vaccenic acid + CoA -> AMP + cis-vaccenoyl-CoA + PPi  (endoplasmic reticulum)
   Genes: V3C99_008910 or V3C99_019229

19. MAR02964, EC 6.2.1.3
   (6Z,9Z)-octadecadienoic acid + ATP + CoA -> (6Z,9Z)-octadecadienoyl-CoA + AMP + PPi  (endoplasmic reticulum)
   Genes: V3C99_008910 or V3C99_019229

20. MAR02965, EC 6.2.1.3
   ATP + CoA + nonadecylic acid -> AMP + nonadecanoyl-CoA + PPi  (endoplasmic reticulum)
   Genes: V3C99_008910 or V3C99_019229

21. MAR02966, EC 6.2.1.3
   ATP + CoA + eicosanoate -> AMP + eicosanoyl-CoA + PPi  (endoplasmic reticulum)
   Genes: V3C99_008910 or V3C99_019229

22. MAR02967, EC 6.2.1.3
   ATP + cis-gondoic acid + CoA -> (11Z)-eicosenoyl-CoA + AMP + PPi  (endoplasmic reticulum)
   Genes: V3C99_008910 or V3C99_019229

23. MAR02968, EC 6.2.1.3
   (13Z)-eicosenoic acid + ATP + CoA -> (13Z)-eicosenoyl-CoA + AMP + PPi  (endoplasmic reticulum)
   Genes: V3C99_008910 or V3C99_019229

24. MAR02969, EC 6.2.1.3
   9-eicosenoic acid + ATP + CoA -> 9-eicosenoyl-CoA + AMP + PPi  (endoplasmic reticulum)
   Genes: V3C99_008910 or V3C99_019229

25. MAR02970, EC 6.2.1.3
   8,11-eicosadienoic acid + ATP + CoA -> (8Z,11Z)-eicosadienoyl-CoA + AMP + PPi  (endoplasmic reticulum)
   Genes: V3C99_008910 or V3C99_019229

26. MAR02971, EC 6.2.1.3
   ATP + CoA + mead acid -> (5Z,8Z,11Z)-eicosatrienoyl-CoA + AMP + PPi  (endoplasmic reticulum)
   Genes: V3C99_008910 or V3C99_019229

27. MAR02972, EC 6.2.1.3
   ATP + CoA + heneicosanoic acid -> AMP + heneicosanoyl-CoA + PPi  (endoplasmic reticulum)
   Genes: V3C99_008910 or V3C99_019229

28. MAR02973, EC 6.2.1.3
   ATP + behenic acid + CoA -> AMP + docosanoyl-CoA + PPi  (endoplasmic reticulum)
   Genes: V3C99_008910 or V3C99_019229

29. MAR02974, EC 6.2.1.3
   ATP + cis-erucic acid + CoA -> (13Z)-docosenoyl-CoA + AMP + PPi  (endoplasmic reticulum)
   Genes: V3C99_008910 or V3C99_019229

30. MAR02975, EC 6.2.1.3
   ATP + cis-cetoleic acid + CoA -> (11Z)-docosenoyl-CoA + AMP + PPi  (endoplasmic reticulum)
   Genes: V3C99_008910 or V3C99_019229

31. MAR02976, EC 6.2.1.3
   ATP + CoA + tricosanoic acid -> AMP + PPi + tricosanoyl-CoA  (endoplasmic reticulum)
   Genes: V3C99_008910 or V3C99_019229

32. MAR02977, EC 6.2.1.3
   ATP + CoA + lignocerate -> AMP + PPi + tetracosanoyl-CoA  (endoplasmic reticulum)
   Genes: V3C99_008910 or V3C99_019229

33. MAR02978, EC 6.2.1.3
   ATP + CoA + nervonic acid -> (15Z)-tetracosenoyl-CoA + AMP + PPi  (endoplasmic reticulum)
   Genes: V3C99_008910 or V3C99_019229

34. MAR02979, EC 6.2.1.3
   ATP + cerotic acid + CoA -> AMP + hexacosanoyl-CoA + PPi  (endoplasmic reticulum)
   Genes: V3C99_008910 or V3C99_019229

35. MAR02980, EC 6.2.1.3
   ATP + CoA + ximenic acid -> AMP + hexacosenoyl-CoA + PPi  (endoplasmic reticulum)
   Genes: V3C99_008910 or V3C99_019229

36. MAR02981, EC 6.2.1.3
   ATP + CoA + linolenate -> AMP + linolenoyl-CoA + PPi  (endoplasmic reticulum)
   Genes: V3C99_008910 or V3C99_019229

37. MAR02982, EC 6.2.1.3
   ATP + CoA + stearidonic acid -> (6Z,9Z,12Z,15Z)-octadecatetraenoyl-CoA + AMP + PPi  (endoplasmic reticulum)
   Genes: V3C99_008910 or V3C99_019229

38. MAR02983, EC 6.2.1.3
   ATP + CoA + omega-3-arachidonic acid -> (8Z,11Z,14Z,17Z)-eicosatetraenoyl-CoA + AMP + PPi  (endoplasmic reticulum)
   Genes: V3C99_008910 or V3C99_019229

39. MAR02984, EC 6.2.1.3
   ATP + CoA + EPA -> (5Z,8Z,11Z,14Z,17Z)-eicosapentaenoyl-CoA + AMP + PPi  (endoplasmic reticulum)
   Genes: V3C99_008910 or V3C99_019229

40. MAR02985, EC 6.2.1.3
   ATP + CoA + DPA -> (7Z,10Z,13Z,16Z,19Z)-docosapentaenoyl-CoA + AMP + PPi  (endoplasmic reticulum)
   Genes: V3C99_008910 or V3C99_019229

41. MAR02986, EC 6.2.1.3
   (9Z,12Z,15Z,18Z,21Z)-TPA + ATP + CoA -> (9Z,12Z,15Z,18Z,21Z)-tetracosapentaenoyl-CoA + AMP + PPi  (endoplasmic reticulum)
   Genes: V3C99_008910 or V3C99_019229

42. MAR02987, EC 6.2.1.3
   (6Z,9Z,12Z,15Z,18Z,21Z)-THA + ATP + CoA -> (6Z,9Z,12Z,15Z,18Z,21Z)-tetracosahexaenoyl-CoA + AMP + PPi  (endoplasmic reticulum)
   Genes: V3C99_008910 or V3C99_019229

43. MAR02988, EC 6.2.1.3
   ATP + CoA + DHA -> (4Z,7Z,10Z,13Z,16Z,19Z)-docosahexaenoyl-CoA + AMP + PPi  (endoplasmic reticulum)
   Genes: V3C99_008910 or V3C99_019229

44. MAR02989, EC 6.2.1.3
   (11Z,14Z,17Z)-eicosatrienoic acid + ATP + CoA -> (11Z,14Z,17Z)-eicosatrienoyl-CoA + AMP + PPi  (endoplasmic reticulum)
   Genes: V3C99_008910 or V3C99_019229

45. MAR02990, EC 6.2.1.3
   13,16,19-docosatrienoic acid + ATP + CoA -> 13,16,19-docosatrienoyl-CoA + AMP + PPi  (endoplasmic reticulum)
   Genes: V3C99_008910 or V3C99_019229

46. MAR02991, EC 6.2.1.3
   ATP + CoA + linoleate -> AMP + linoleoyl-CoA + PPi  (endoplasmic reticulum)
   Genes: V3C99_008910 or V3C99_019229

47. MAR02992, EC 6.2.1.3
   ATP + CoA + gamma-linolenate -> AMP + gamma-linolenoyl-CoA + PPi  (endoplasmic reticulum)
   Genes: V3C99_008910 or V3C99_019229

48. MAR02994, EC 6.2.1.3
   ATP + CoA + dihomo-gamma-linolenate -> AMP + dihomo-gamma-linolenoyl-CoA + PPi  (endoplasmic reticulum)
   Genes: V3C99_008910 or V3C99_019229

49. Arachidonate:CoA ligase (AMP-forming) (MAR02996), EC 6.2.1.3
   arachidonate + ATP + CoA -> AMP + arachidonyl-CoA + PPi  (endoplasmic reticulum)
   Genes: V3C99_008910 or V3C99_019229

50. MAR02998, EC 6.2.1.3
   adrenic acid + ATP + CoA -> (7Z,10Z,13Z,16Z)-docosatetraenoyl-CoA + AMP + PPi  (endoplasmic reticulum)
   Genes: V3C99_008910 or V3C99_019229

51. MAR02999, EC 6.2.1.3
   (9Z,12Z,15Z,18Z)-TTA + ATP + CoA -> (9Z,12Z,15Z,18Z)-tetracosatetraenoyl-CoA + AMP + PPi  (endoplasmic reticulum)
   Genes: V3C99_008910 or V3C99_019229

52. MAR03000, EC 6.2.1.3
   (6Z,9Z,12Z,15Z,18Z)-TPA + ATP + CoA -> (6Z,9Z,12Z,15Z,18Z)-tetracosapentaenoyl-CoA + AMP + PPi  (endoplasmic reticulum)
   Genes: V3C99_008910 or V3C99_019229

53. MAR03001, EC 6.2.1.3
   (4Z,7Z,10Z,13Z,16Z)-DPA + ATP + CoA -> (4Z,7Z,10Z,13Z,16Z)-docosapentaenoyl-CoA + AMP + PPi  (endoplasmic reticulum)
   Genes: V3C99_008910 or V3C99_019229

54. MAR03002, EC 6.2.1.3
   (11Z,14Z)-eicosadienoic acid + ATP + CoA -> (11Z,14Z)-eicosadienoyl-CoA + AMP + PPi  (endoplasmic reticulum)
   Genes: V3C99_008910 or V3C99_019229

55. MAR03003, EC 6.2.1.3
   (13Z,16Z)-docosadienoic acid + ATP + CoA -> (13Z,16Z)-docosadienoyl-CoA + AMP + PPi  (endoplasmic reticulum)
   Genes: V3C99_008910 or V3C99_019229

Genes: V3C99_008910, V3C99_019229